CTP biosynthesis via salvage pathway in Natrinema pallidum

Class: Pyrimidine metabolism. Proteins placed by automatic annotation (unreviewed entries).

Sub-pathway: CTP from cytidine
Step 1 of 3: uridine/cytidine kinase (EC 2.7.1.48). Genes: udk (FGF80_06840, A0A4P9TEB0)
  uridine + ATP = UMP + ADP + H(+) [RHEA:16825]
  cytidine + ATP = CMP + ADP + H(+) [RHEA:24674]
